EMBL GEMs Devriesea agamarum IMP2: genome-scale metabolic model of Devriesea agamarum IMP2
Built automatically with CarveMe from the RefSeq genome (Machado et al. 2018, PMID 30192979).

The model has 1338 reactions, 968 metabolites and 608 genes. Metabolites by compartment: cytosol 699, periplasm 141, extracellular space 128.
The model file names no subsystems; reactions are grouped by the subsystem or pathway that their identifiers have in BiGG, VMH, KEGG or MetaCyc, so a group may be only a fragment of its pathway.

Subsystems (reactions, genes):
- Exchange and demand reactions: 129, 0
- Transport, Inner Membrane: 118, 50
- Cell Envelope Biosynthesis: 95, 27
- Glycerophospholipid metabolism: 92, 14
- Cofactor and Prosthetic Group Biosynthesis: 88, 77
- Nucleotide Salvage Pathway: 79, 40
- Transport: 78, 67
- Alternate Carbon Metabolism: 62, 46
- Membrane Lipid Metabolism: 48, 9
- Transport, Outer Membrane Porin: 43, 2
- Transport, extracellular: 43, 24
- Arginine and proline metabolism: 26, 21
- Inorganic Ion Transport and Metabolism: 23, 10
- Purine and Pyrimidine Biosynthesis: 20, 21
- Glycolysis / Gluconeogenesis: 20, 23
- Tyrosine, Tryptophan, and Phenylalanine Metabolism: 20, 19
- Methionine Metabolism: 19, 10
- Oxidative Phosphorylation: 19, 28
- Valine, leucine, and isoleucine metabolism: 14, 11
- Histidine metabolism: 14, 14
- Citric Acid Cycle: 13, 16
- Reactions with no subsystem: 13, 6
- Threonine and Lysine Metabolism: 12, 14
- Glycine and Serine Metabolism: 12, 12
- Pyruvate metabolism: 11, 10
- Cysteine Metabolism: 11, 10
- Pentose phosphate pathway: 11, 8
- Membrane Metabolism: 9, 0
- Folate Metabolism: 9, 9
- Carbohydrates and related molecules: 8, 4
- 4 hydroxyphenylacetate catabolism: 7, 3
- Alanine and Aspartate Metabolism: 7, 9
- Fatty Acid Metabolism: 7, 1
- PHAs Metabolism: 6, 1
- Vitamins and Cofactor Biosynthesis: 6, 4
- Amino Acid Metabolism: 6, 5
- Transport, Outer Membrane: 5, 1
- Murein Recycling: 5, 2
- Murein Biosynthesis: 5, 5
- Nitrogen metabolism: 5, 4
- Polyprenyl Metabolism: 5, 2
- Amino acids and related molecules: 5, 2
- TCA cycle: 4, 2
- Redox Metabolism: 4, 7
- Aromatic Compound degradation: 4, 1
- Central Metabolism: 4, 8
- Nucleotide Metabolism: 3, 3
- Methylglyoxal Metabolism: 3, 5
- Starch and sucrose metabolism: 3, 3
- Glycine, serine and threonine metabolism: 3, 1
- Valine, leucine and isoleucine degradation: 3, 0
- Fatty acid activation: 3, 4
- Putative Transporters: 3, 1
- Glutamate metabolism: 3, 4
- Anaplerotic Reactions: 3, 3
- Membrane bioenergetics: 2, 1
- Glycerolipid metabolism: 2, 2
- Folate biosynthesis: 2, 2
- Riboflavin metabolism: 2, 2
- Glucan Metabolism: 2, 1
- Glycine, serine, alanine, and threonine metabolism: 2, 2
- Glyoxylate Metabolism: 2, 2
- Sugar Metabolism: 2, 2
- Biomass and maintenance functions: 2, 3
- Gluconeogenesis: 2, 2
- Respiration: 2, 2
- Cofactor Metabolism: 2, 2
- Xylan Metabolism: 2, 1
- Ubiquinone and other terpenoid-quinone biosynthesis: 1, 1
- Aromatic Compounds Degradation, B Ketoadipate pathway: 1, 0
- Benzoate degradation: 1, 1
- Aminosugars metabolism: 1, 1
- Lipids: 1, 0
- Propanoate metabolism: 1, 1
- Nucleotides: 1, 1
- IMP Biosynthesis: 1, 3
- Ubiquinone Biosynthesis: 1, 1
- Coenzymes and prosthetic groups: 1, 1
- Cellulose Metabolism: 1, 0
- Alternate Carbon and Nitrogen source, Amines and Polyamines Metabolism: 1, 1
- Pyrimidine metabolism: 1, 1
- UTP/CTP de novo Synthesis: 1, 1
- Fatty Acid Degradation: 1, 2
- Fatty acid synthesis: 1, 0
- Fructose and mannose metabolism: 1, 0
- Methane metabolism: 1, 2
- Mannan Metabolism: 1, 0
- One carbon pool by folate: 1, 2
- Glyoxylate and dicarboxylate metabolism: 1, 0
- Calvin cycle/Pentose phosphate pathway: 1, 0
- Butanoate metabolism: 1, 1
- Tyrosine metabolism: 1, 1
- Channel-type facilitator: 1, 5
- Laminarine Metabolism: 1, 1
- 1 2 Propanediol Catabolism: 1, 1
- Inositol Metabolism: 1, 1
- NAD Metabolism: 1, 1
- Nicotinate and nicotinamide metabolism: 1, 1
- Purine metabolism: 1, 1
- CoA Biosynthesis: 1, 1
- Galactose metabolism: 1, 1
- Alanine, aspartate and glutamate metabolism: 1, 0
- Oxidoreduction of electron transfer metabolites: 1, 1
- Lipopolysaccharide biosynthesis: 1, 1
- Cofactor and Prosthetic Group Metabolism: 1, 2
- Thiamine metabolism: 1, 0
- Tryptophan metabolism: 1, 2
- Aminosugar metabolism: 1, 1
- UREA CYCLE: 1, 3

Biomass reaction Biomass reaction: 0.000215957 10-Formyltetrahydrofolate + 0.497466 L-Alanine + 0.000215957 S-Adenosyl-L-methionine + 0.286451 L-Arginine + 0.233442 L-Asparagine + 0.233442 L-Aspartate + 52.4155 ATP + 0.00504062 Calcium + 0.00504062 Chloride + 0.000557809 Coenzyme A + 9.68419e-05 Co2+ + 0.129292 CTP + 0.000686609 Cu2+ + 0.0886878 L-Cysteine + 0.0253397 DATP + 0.0261638 DCTP + 0.0261638 DGTP + 0.0253397 DTTP + 0.000215957 Flavin adenine dinucleotide oxidized + 0.00650293 Fe2+ + 0.00756142 Fe3+ + 0.254849 L-Glutamine + 0.254849 L-Glutamate + 0.59329 Glycine + 0.208303 GTP + 47.0666 H2O + 0.0917461 L-Histidine + 0.281354 L-Isoleucine + 0.189029 Potassium + 0.436303 L-Leucine + 0.332324 L-Lysine + 0.148832 L-Methionine + 0.00840103 Magnesium + 0.000215957 5,10-Methylenetetrahydrofolate + 0.000669178 Mn2+ + 9.68419e-05 Menaquinol 8 + 0.00177318 Nicotinamide adenine dinucleotide + 0.000432883 Nicotinamide adenine dinucleotide phosphate + 0.179414 L-Phenylalanine + 0.214074 L-Proline + 0.000215957 Pyridoxal 5'-phosphate + 0.000215957 Riboflavin + 0.208977 L-Serine + 0.004201 Sulfate + 0.000215957 5,6,7,8-Tetrahydrofolate + 0.000215957 Thiamine diphosphate + 0.245675 L-Threonine + 0.0550478 L-Tryptophan + 0.133541 L-Tyrosine + 0.0968419 Undecaprenyl-diphospho-N-acetylmuramoyl-(N-acetylglucosamine)-L-ala-D-glu-meso-2,6-diaminopimeloyl-D-ala-D-ala + 0.139553 UTP + 0.409798 L-Valine + 0.000330231 Zinc => 52.2462 ADP + 52.2462 H+ + 52.242 Phosphate + 0.749462 Diphosphate